Protein neddylation in Pycnonotus jocosus

Class: Protein modification. Proteins placed by automatic annotation (unreviewed entries).

Other members. Genes: Uba3 (PYCJOC_R07945, A0A7L2NJJ4), Nae1 (PYCJOC_R14055, A0A7L2NM60)
